Organism: Rhizosphaericola mali. Proteins placed by automatic annotation (unreviewed entries).

Other members. Genes: E0W69_003900 (A0A5P2FXC5)

Pathway: purine nucleoside salvage (purine metabolism) in Rhizosphaericola mali.
